Phosphatidylinositol phosphate biosynthesis in Streptosporangium roseum DSM 43021

Class: Phospholipid metabolism. Proteins placed by automatic annotation (unreviewed entries).

Member. Genes: Sros_6126 (D2AWS9)
  1,2-di-(9Z-octadecenoyl)-sn-glycero-3-cytidine-5'-diphosphate + 1D-myo-inositol 3-phosphate = 1,2-di-(9Z-octadecenoyl)-sn-glycero-3-phospho-(1D-myo-inositol-3-phosphate) + CMP + H(+) [RHEA:61216]
  a CDP-1,2-diacyl-sn-glycerol + 1D-myo-inositol 3-phosphate = a 1,2-diacyl-sn-glycero-3-phospho-(1D-myo-inositol-3-phosphate) + CMP + H(+) [RHEA:60504]
